A KEGG organism pathway
Organism: Poecilia latipinna (sailfin molly) (Eukaryotes > Animals > Fishes > other Teleostei)
Derived from the reference map by orthology, which does not show that the pathway is active here.

[Reaction sequence 1]
1) L-Leucine <=> 4-Methyl-2-oxopentanoate. L-Leucine + 2-Oxoglutarate <=> 4-Methyl-2-oxopentanoate + L-Glutamate (R01090, EC 2.6.1.42). Catalysed by branched-chain amino acid aminotransferase: bcat1 (106958092), bcat2 (106962423).
2) 4-Methyl-2-oxopentanoate + Enzyme N6-(lipoyl)lysine => [Dihydrolipoyllysine-residue (2-methylpropanoyl)transferase] S-(3-methylbutanoyl)dihydrolipoyllysine. 4-Methyl-2-oxopentanoate + Thiamin diphosphate <=> 3-Methyl-1-hydroxybutyl-ThPP + CO2 (R07601, EC 1.2.4.4). Catalysed by 2-oxoisovalerate dehydrogenase E1 component subunit alpha: bckdha (106941812); 2-oxoisovalerate dehydrogenase E1 component subunit beta: bckdhb (106956093). Then: 3-Methyl-1-hydroxybutyl-ThPP + Enzyme N6-(lipoyl)lysine <=> [Dihydrolipoyllysine-residue (2-methylpropanoyl)transferase] S-(3-methylbutanoyl)dihydrolipoyllysine + Thiamin diphosphate (R07602, EC 1.2.4.4). Catalysed by 2-oxoisovalerate dehydrogenase E1 component subunit alpha: bckdha; 2-oxoisovalerate dehydrogenase E1 component subunit beta: bckdhb.
3) [Dihydrolipoyllysine-residue (2-methylpropanoyl)transferase] S-(3-methylbutanoyl)dihydrolipoyllysine => 3-Methylbutanoyl-CoA + Enzyme N6-(dihydrolipoyl)lysine. 3-Methylbutanoyl-CoA + Enzyme N6-(dihydrolipoyl)lysine <=> CoA + [Dihydrolipoyllysine-residue (2-methylpropanoyl)transferase] S-(3-methylbutanoyl)dihydrolipoyllysine (R04097, EC 2.3.1.168). Catalysed by 2-oxoisovalerate dehydrogenase E2 component (dihydrolipoyl transacylase): dbt (106959787).
4) Enzyme N6-(dihydrolipoyl)lysine => Enzyme N6-(lipoyl)lysine. Enzyme N6-(dihydrolipoyl)lysine + NAD+ <=> Enzyme N6-(lipoyl)lysine + NADH + H+ (R07618, EC 1.8.1.4). Catalysed by dihydrolipoyl dehydrogenase: dld (106961302).
5) From the product of step 3: 3-Methylbutanoyl-CoA => 3-Methylcrotonyl-CoA. 3-Methylbutanoyl-CoA + FAD <=> 3-Methylcrotonyl-CoA + FADH2 (R04095, EC 1.3.8.4, 1.3.8.7). Catalysed by acyl-CoA dehydrogenase: acadm (106953178); isovaleryl-CoA dehydrogenase: ivd (106954625).
6) 3-Methylcrotonyl-CoA => 3-Methylglutaconyl-CoA. ATP + 3-Methylcrotonyl-CoA + HCO3- <=> ADP + Orthophosphate + 3-Methylglutaconyl-CoA (R04138, EC 6.4.1.4). Catalysed by 3-methylcrotonyl-CoA carboxylase alpha subunit: mccc1 (106946033); 3-methylcrotonyl-CoA carboxylase beta subunit: mccc2 (106955678), 106964854.
7) 3-Methylglutaconyl-CoA <=> (S)-3-Hydroxy-3-methylglutaryl-CoA. (S)-3-Hydroxy-3-methylglutaryl-CoA <=> 3-Methylglutaconyl-CoA + H2O (R02085, EC 4.2.1.18). Catalysed by methylglutaconyl-CoA hydratase: auh (106940311).
8) (S)-3-Hydroxy-3-methylglutaryl-CoA => Acetoacetate. (S)-3-Hydroxy-3-methylglutaryl-CoA <=> Acetyl-CoA + Acetoacetate (R01360, EC 4.1.3.4). Catalysed by hydroxymethylglutaryl-CoA lyase: hmgcl (106951731), hmgcll1 (106964734).

[Reaction sequence 2]
1) Propanoyl-CoA => (S)-Methylmalonyl-CoA. ATP + Propanoyl-CoA + HCO3- <=> ADP + Orthophosphate + (S)-Methylmalonyl-CoA (R01859, EC 6.4.1.3). Catalysed by propionyl-CoA carboxylase alpha subunit: pcca (106959554); propionyl-CoA carboxylase beta subunit: pccb (106947755).
2) (S)-Methylmalonyl-CoA <=> (R)-Methylmalonyl-CoA. (R)-Methylmalonyl-CoA <=> (S)-Methylmalonyl-CoA (R02765, EC 5.1.99.1). Catalysed by methylmalonyl-CoA/ethylmalonyl-CoA epimerase: mcee (106957884).
3) (R)-Methylmalonyl-CoA <=> Succinyl-CoA (R00833, EC 5.4.99.2). Catalysed by methylmalonyl-CoA mutase: mmut (106938018).

[Further reactions]
* 3-Methyl-2-oxobutanoic acid + Thiamin diphosphate => 2-Methyl-1-hydroxypropyl-ThPP. 3-Methyl-2-oxobutanoic acid + Thiamin diphosphate <=> 2-Methyl-1-hydroxypropyl-ThPP + CO2 (R07599, EC 1.2.4.4). Catalysed by 2-oxoisovalerate dehydrogenase E1 component subunit alpha: bckdha; 2-oxoisovalerate dehydrogenase E1 component subunit beta: bckdhb.
* 2-Methyl-1-hydroxypropyl-ThPP + Enzyme N6-(lipoyl)lysine <=> [Dihydrolipoyllysine-residue (2-methylpropanoyl)transferase] S-(2-methylpropanoyl)dihydrolipoyllysine + Thiamin diphosphate (R07600, EC 1.2.4.4). Catalysed by 2-oxoisovalerate dehydrogenase E1 component subunit alpha: bckdha; 2-oxoisovalerate dehydrogenase E1 component subunit beta: bckdhb.
* (S)-3-Methyl-2-oxopentanoic acid + Thiamin diphosphate => 2-Methyl-1-hydroxybutyl-ThPP. (S)-3-Methyl-2-oxopentanoic acid + Thiamin diphosphate <=> 2-Methyl-1-hydroxybutyl-ThPP + CO2 (R07603, EC 1.2.4.4). Catalysed by 2-oxoisovalerate dehydrogenase E1 component subunit alpha: bckdha; 2-oxoisovalerate dehydrogenase E1 component subunit beta: bckdhb.
* Enzyme N6-(lipoyl)lysine + 2-Methyl-1-hydroxybutyl-ThPP => [Dihydrolipoyllysine-residue (2-methylpropanoyl)transferase] S-(2-methylbutanoyl)dihydrolipoyllysine + Thiamin diphosphate. 2-Methyl-1-hydroxybutyl-ThPP + Enzyme N6-(lipoyl)lysine <=> [Dihydrolipoyllysine-residue (2-methylpropanoyl)transferase] S-(2-methylbutanoyl)dihydrolipoyllysine + Thiamin diphosphate (R07604, EC 1.2.4.4). Catalysed by 2-oxoisovalerate dehydrogenase E1 component subunit alpha: bckdha; 2-oxoisovalerate dehydrogenase E1 component subunit beta: bckdhb.
* [Dihydrolipoyllysine-residue (2-methylpropanoyl)transferase] S-(2-methylbutanoyl)dihydrolipoyllysine => (S)-2-Methylbutanoyl-CoA + Enzyme N6-(dihydrolipoyl)lysine. (S)-2-Methylbutanoyl-CoA + Enzyme N6-(dihydrolipoyl)lysine <=> CoA + [Dihydrolipoyllysine-residue (2-methylpropanoyl)transferase] S-(2-methylbutanoyl)dihydrolipoyllysine (R03174, EC 2.3.1.168). Catalysed by 2-oxoisovalerate dehydrogenase E2 component (dihydrolipoyl transacylase): dbt.
* (S)-2-Methylbutanoyl-CoA => 2-Methylbut-2-enoyl-CoA. (S)-2-Methylbutanoyl-CoA + Acceptor <=> 2-Methylbut-2-enoyl-CoA + Reduced acceptor (R03172, EC 1.3.8.1, 1.3.8.5, 1.3.8.7). Catalysed by butyryl-CoA dehydrogenase: acads (106958269); acyl-CoA dehydrogenase: acadm; short-chain 2-methylacyl-CoA dehydrogenase: acadsb (106951746).
* 2-Methylbut-2-enoyl-CoA => (2S,3S)-3-Hydroxy-2-methylbutanoyl-CoA. (2S,3S)-3-Hydroxy-2-methylbutanoyl-CoA <=> 2-Methylbut-2-enoyl-CoA + H2O (R04204, EC 4.2.1.17). Catalysed by enoyl-CoA hydratase: echs1 (106944804); enoyl-CoA hydratase / 3-hydroxyacyl-CoA dehydrogenase / 3,2-trans-enoyl-CoA isomerase: ehhadh (106963921); enoyl-CoA hydratase / long-chain 3-hydroxyacyl-CoA dehydrogenase: hadhab (106959504).
* (2S,3S)-3-Hydroxy-2-methylbutanoyl-CoA <=> 2-Methylacetoacetyl-CoA. (2S,3S)-3-Hydroxy-2-methylbutanoyl-CoA + NAD+ <=> 2-Methylacetoacetyl-CoA + NADH + H+ (R04203, EC 1.1.1.178, 1.1.1.35). Catalysed by 3-hydroxyacyl-CoA dehydrogenase: hadh (106958169); enoyl-CoA hydratase / 3-hydroxyacyl-CoA dehydrogenase / 3,2-trans-enoyl-CoA isomerase: ehhadh; 3-hydroxyacyl-CoA dehydrogenase / 3-hydroxy-2-methylbutyryl-CoA dehydrogenase: hsd17b10 (106960803).
* 2-Methylacetoacetyl-CoA => Propanoyl-CoA + Acetyl-CoA. Propanoyl-CoA + Acetyl-CoA <=> CoA + 2-Methylacetoacetyl-CoA (R00927, EC 2.3.1.16). Catalysed by acetyl-CoA acyltransferase 2: acaa2 (106956800); acetyl-CoA acyltransferase: hadhb (106951104); acetyl-CoA acyltransferase 1: acaa1 (106961186).
* Acetyl-CoA <=> Acetoacetyl-CoA. 2 Acetyl-CoA <=> CoA + Acetoacetyl-CoA (R00238, EC 2.3.1.16, 2.3.1.9). Catalysed by acetyl-CoA C-acetyltransferase: acat2 (106936545), acat1 (106951596); acetyl-CoA acyltransferase 2: acaa2; acetyl-CoA acyltransferase: hadhb; acetyl-CoA acyltransferase 1: acaa1.
* Acetyl-CoA + Acetoacetyl-CoA => (S)-3-Hydroxy-3-methylglutaryl-CoA. (S)-3-Hydroxy-3-methylglutaryl-CoA + CoA <=> Acetyl-CoA + H2O + Acetoacetyl-CoA (R01978, EC 2.3.3.10). Catalysed by hydroxymethylglutaryl-CoA synthase: hmgcs1 (106935152).
* [Dihydrolipoyllysine-residue (2-methylpropanoyl)transferase] S-(2-methylpropanoyl)dihydrolipoyllysine => 2-Methylpropanoyl-CoA + Enzyme N6-(dihydrolipoyl)lysine. 2-Methylpropanoyl-CoA + Enzyme N6-(dihydrolipoyl)lysine <=> CoA + [Dihydrolipoyllysine-residue (2-methylpropanoyl)transferase] S-(2-methylpropanoyl)dihydrolipoyllysine (R02662, EC 2.3.1.168). Catalysed by 2-oxoisovalerate dehydrogenase E2 component (dihydrolipoyl transacylase): dbt.
* 2-Methylpropanoyl-CoA => 2-Methylprop-2-enoyl-CoA. 2-Methylpropanoyl-CoA + Acceptor <=> 2-Methylprop-2-enoyl-CoA + Reduced acceptor (R02661, EC 1.3.8.1, 1.3.8.5, 1.3.8.7, 1.3.99.-). Catalysed by butyryl-CoA dehydrogenase: acads; acyl-CoA dehydrogenase: acadm; short-chain 2-methylacyl-CoA dehydrogenase: acadsb; isobutyryl-CoA dehydrogenase: acad8 (106951273).
* 2-Methylprop-2-enoyl-CoA => (S)-3-Hydroxyisobutyryl-CoA. 2-Methylprop-2-enoyl-CoA + H2O <=> (S)-3-Hydroxyisobutyryl-CoA (R04224, EC 4.2.1.17). Catalysed by enoyl-CoA hydratase: echs1; enoyl-CoA hydratase / 3-hydroxyacyl-CoA dehydrogenase / 3,2-trans-enoyl-CoA isomerase: ehhadh; enoyl-CoA hydratase / long-chain 3-hydroxyacyl-CoA dehydrogenase: hadhab.
* (S)-3-Hydroxyisobutyryl-CoA => (S)-3-Hydroxyisobutyrate. (S)-3-Hydroxyisobutyryl-CoA + H2O <=> CoA + (S)-3-Hydroxyisobutyrate (R05064, EC 3.1.2.4). Catalysed by 3-hydroxyisobutyryl-CoA hydrolase: hibch (106939995).
* (S)-3-Hydroxyisobutyrate <=> (S)-Methylmalonate semialdehyde. (S)-3-Hydroxyisobutyrate + NAD+ <=> (S)-Methylmalonate semialdehyde + NADH + H+ (R05066, EC 1.1.1.31). Catalysed by 3-hydroxyisobutyrate dehydrogenase: hibadha (106945359), hibadhb (106950179).
* (S)-Methylmalonate semialdehyde => Methylmalonate. (S)-Methylmalonate semialdehyde + NAD+ + H2O <=> Methylmalonate + NADH + H+ (R03869, EC 1.2.1.3). Catalysed by aldehyde dehydrogenase (NAD+): 106935123, 106936651, aldh16a1 (106952989); aldehyde dehydrogenase family 9 member A1: aldh9a1a.1 (106936229), aldh9a1b (106954306); aldehyde dehydrogenase family 7 member A1: aldh7a1 (106961790).
* Methylmalonate => (R)-Methylmalonyl-CoA. Methylmalonate + CoA + ATP <=> (R)-Methylmalonyl-CoA + AMP + Diphosphate (R03383, EC 6.2.1.-). Catalysed by malonyl-CoA/methylmalonyl-CoA synthetase: acsf3 (106946109).
* (S)-Methylmalonate semialdehyde => Methylmalonate. Methylmalonate + Hydrogen peroxide <=> (S)-Methylmalonate semialdehyde + Oxygen + H2O (R03871, EC 1.2.3.1). Catalysed by aldehyde oxidase: aox6 (106951183).
* 3-Methylcrotonyl-CoA <=> 3-Hydroxyisovaleryl-CoA. 3-Hydroxyisovaleryl-CoA <=> 3-Methylcrotonyl-CoA + H2O (R04137, EC 4.2.1.17). Catalysed by enoyl-CoA hydratase: echs1; enoyl-CoA hydratase / 3-hydroxyacyl-CoA dehydrogenase / 3,2-trans-enoyl-CoA isomerase: ehhadh; enoyl-CoA hydratase / long-chain 3-hydroxyacyl-CoA dehydrogenase: hadhab.
* Acetoacetate <=> Acetoacetyl-CoA. Succinyl-CoA + Acetoacetate <=> Succinate + Acetoacetyl-CoA (R00410, EC 2.8.3.5). Catalysed by 3-oxoacid CoA-transferase: oxct1a (106941202).
* Acetoacetate => Acetoacetyl-CoA. ATP + Acetoacetate + CoA <=> AMP + Diphosphate + Acetoacetyl-CoA (R01357, EC 6.2.1.16). Catalysed by acetoacetyl-CoA synthetase: aacs (106957355).
* L-Valine <=> 3-Methyl-2-oxobutanoic acid. L-Valine + 2-Oxoglutarate <=> 3-Methyl-2-oxobutanoic acid + L-Glutamate (R01214, EC 2.6.1.42). Catalysed by branched-chain amino acid aminotransferase: bcat1, bcat2.
* (R)-3-Amino-2-methylpropanoate <=> 2-Methyl-3-oxopropanoate. (R)-3-Amino-2-methylpropanoate + Pyruvate <=> 2-Methyl-3-oxopropanoate + L-Alanine (R02050, EC 2.6.1.40). Catalysed by alanine-glyoxylate transaminase / (R)-3-amino-2-methylpropionate-pyruvate transaminase: agxt2 (106952443).
* 2-Methyl-3-oxopropanoate => Propanoyl-CoA. 2-Methyl-3-oxopropanoate + CoA + NAD+ <=> Propanoyl-CoA + CO2 + NADH + H+ (R00922, EC 1.2.1.27). Catalysed by malonate-semialdehyde dehydrogenase (acetylating) / methylmalonate-semialdehyde dehydrogenase: 106954547, aldh6a1 (106961562).
* L-Isoleucine => (S)-3-Methyl-2-oxopentanoic acid. L-Isoleucine + H2O + Oxygen <=> (S)-3-Methyl-2-oxopentanoic acid + Ammonia + Hydrogen peroxide (R02197, EC 1.4.3.2). Catalysed by L-amino-acid oxidase: il4i1 (106935008), 106947289, 106947294, 106947295.
* L-Isoleucine <=> (S)-3-Methyl-2-oxopentanoic acid. L-Isoleucine + 2-Oxoglutarate <=> (S)-3-Methyl-2-oxopentanoic acid + L-Glutamate (R02199, EC 2.6.1.42). Catalysed by branched-chain amino acid aminotransferase: bcat1, bcat2.
* L-3-Aminoisobutanoate <=> (S)-Methylmalonate semialdehyde. L-3-Aminoisobutanoate + 2-Oxoglutarate <=> (S)-Methylmalonate semialdehyde + L-Glutamate (R04188, EC 2.6.1.22). Catalysed by 4-aminobutyrate aminotransferase / (S)-3-amino-2-methylpropionate transaminase: abat (106964424).

This pathway is Valine, leucine and isoleucine degradation - Poecilia latipinna (sailfin molly).
KEGG pathway plai00280
Class: Metabolism > Amino acid metabolism

[Modules complete in this genome]
* Leucine degradation, leucine => acetoacetate + acetyl-CoA (M00036)
* Propanoyl-CoA metabolism, propanoyl-CoA => succinyl-CoA (M00741)
